Gluconeogenesis in Thalictrum thalictroides

Class: Carbohydrate biosynthesis. Proteins placed by automatic annotation (unreviewed entries).

Member: phosphoenolpyruvate carboxykinase (ATP) (EC 4.1.1.49). Genes: FRX31_024039 (A0A7J6VMP3), FRX31_010239 (A0A7J6WUK9), FRX31_004602 (A0A7J6X7R0)
  oxaloacetate + ATP = phosphoenolpyruvate + ADP + CO2 [RHEA:18617]
